Menaquinone biosynthesis in Segatella copri DSM 18205

Genome GCF_020735445.1 (Bacteroidota); 8 of 12 orthologous groups present.

- MenF, Isochorismate synthase (COG1169; EC 5.4.4.2): LK433_RS06330 (WP_006847216.1, 392 aa)
  chorismate = isochorismate
- MenD, 2-succinyl-5-enolpyruvyl-6-hydroxy-3-cyclohexene-1-carboxylate synthase (COG1165; EC 2.2.1.9): LK433_RS06335 (WP_006847217.1, 602 aa)
  isochorismate + 2-oxoglutarate + H(+) = 5-enolpyruvoyl-6-hydroxy-2-succinyl-cyclohex-3-ene-1-carboxylate + CO2
- MenH, 2-succinyl-6-hydroxy-2,4-cyclohexadiene-1-carboxylate synthase (COG0596; EC 4.2.99.20): LK433_RS05645 (WP_006847065.1, 295 aa)
  5-enolpyruvoyl-6-hydroxy-2-succinyl-cyclohex-3-ene-1-carboxylate = (1R,6R)-6-hydroxy-2-succinyl-cyclohexa-2,4-diene-1-carboxylate + pyruvate
- MenE/FadK, O-succinylbenzoic acid-CoA ligase (COG0318; EC 6.2.1.26): LK433_RS06655 (WP_006847290.1, 327 aa), LK433_RS14455 (WP_006848634.1, 500 aa)
  2-succinylbenzoate + ATP + CoA = 2-succinylbenzoyl-CoA + AMP + diphosphate
- MenB, 1,4-dihydroxy-2-naphthoyl-CoA synthase (COG0447; EC 4.1.3.36): LK433_RS06340 (WP_006847218.1, 273 aa)
  2-succinylbenzoyl-CoA + H(+) = 1,4-dihydroxy-2-naphthoyl-CoA + H2O
- FadM, 1,4-dihydroxy-2-naphthoyl-CoA hydrolase (COG0824; EC 3.1.2.28): LK433_RS01990 (WP_006848938.1, 137 aa)
  1,4-dihydroxy-2-naphthoyl-CoA + H2O = 1,4-dihydroxy-2-naphthoate + CoA + H(+)
- MenA, 1,4-dihydroxy-2-naphthoate polyprenyltransferase (COG1575; EC 2.5.1.74): LK433_RS10150 (WP_006846709.1, 305 aa)
  an all-trans-polyprenyl diphosphate + 1,4-dihydroxy-2-naphthoate + H(+) = a 2-demethylmenaquinol + CO2 + diphosphate
- MtnN, Futalosine hydrolase (COG0775; EC 3.2.2.26): LK433_RS13160 (WP_006849085.1, 232 aa)
  futalosine + H2O = dehypoxanthine futalosine + hypoxanthine
Not found in this genome: MenC (COG1441), MqnA (COG1427), Add (COG1816), MqnD (COG2107)
